Pathway: Terpenoid backbone biosynthesis - Lysobacter antibioticus ATCC 29479
KEGG pathway laq00900
Organism: Lysobacter antibioticus ATCC 29479 (Prokaryotes > Bacteria > other Gammaproteobacteria > Lysobacter)
Projected from a reference pathway through KEGG orthologs, so not all of it need apply to this organism.
Class: Metabolism > Metabolism of terpenoids and polyketides

C5 isoprenoid biosynthesis, non-mevalonate pathway (module M00096, complete in this genome)
Step 1: D-Glyceraldehyde 3-phosphate + Pyruvate <=> 1-Deoxy-D-xylulose 5-phosphate. Pyruvate + D-Glyceraldehyde 3-phosphate <=> 1-Deoxy-D-xylulose 5-phosphate + CO2 (R05636, EC 2.2.1.7). Catalysed by 1-deoxy-D-xylulose-5-phosphate synthase: dxs (GLA29479_4236).
Step 2: 1-Deoxy-D-xylulose 5-phosphate => 2-C-Methyl-D-erythritol 4-phosphate. 2-C-Methyl-D-erythritol 4-phosphate + NADP+ <=> 1-Deoxy-D-xylulose 5-phosphate + NADPH + H+ (R05688, EC 1.1.1.267). Catalysed by 1-deoxy-D-xylulose-5-phosphate reductoisomerase: dxr (GLA29479_4517).
Step 3: 2-C-Methyl-D-erythritol 4-phosphate => 4-(Cytidine 5'-diphospho)-2-C-methyl-D-erythritol. 2-C-Methyl-D-erythritol 4-phosphate + CTP <=> 4-(Cytidine 5'-diphospho)-2-C-methyl-D-erythritol + Diphosphate (R05633, EC 2.7.7.60). Catalysed by 2-C-methyl-D-erythritol 4-phosphate cytidylyltransferase: ispD (GLA29479_863).
Step 4: 4-(Cytidine 5'-diphospho)-2-C-methyl-D-erythritol => 2-Phospho-4-(cytidine 5'-diphospho)-2-C-methyl-D-erythritol. 4-(Cytidine 5'-diphospho)-2-C-methyl-D-erythritol + ATP <=> 2-Phospho-4-(cytidine 5'-diphospho)-2-C-methyl-D-erythritol + ADP (R05634, EC 2.7.1.148). Catalysed by 4-diphosphocytidyl-2-C-methyl-D-erythritol kinase: ispE (GLA29479_5207).
Step 5: 2-Phospho-4-(cytidine 5'-diphospho)-2-C-methyl-D-erythritol => 2-C-Methyl-D-erythritol 2,4-cyclodiphosphate. 2-Phospho-4-(cytidine 5'-diphospho)-2-C-methyl-D-erythritol <=> 2-C-Methyl-D-erythritol 2,4-cyclodiphosphate + CMP (R05637, EC 4.6.1.12). Catalysed by 2-C-methyl-D-erythritol 2,4-cyclodiphosphate synthase: ispF (GLA29479_861).
Step 6: 2-C-Methyl-D-erythritol 2,4-cyclodiphosphate => 1-Hydroxy-2-methyl-2-butenyl 4-diphosphate. 2-C-Methyl-D-erythritol 2,4-cyclodiphosphate + 2 Reduced ferredoxin <=> 1-Hydroxy-2-methyl-2-butenyl 4-diphosphate + H2O + 2 Oxidized ferredoxin (R08689, EC 1.17.7.1). Catalysed by (E)-4-hydroxy-3-methylbut-2-enyl-diphosphate synthase: ispG (GLA29479_4647). Alternatively: 1-Hydroxy-2-methyl-2-butenyl 4-diphosphate + H2O + Oxidized flavodoxin <=> 2-C-Methyl-D-erythritol 2,4-cyclodiphosphate + Reduced flavodoxin (R10859, EC 1.17.7.3). Catalysed by (E)-4-hydroxy-3-methylbut-2-enyl-diphosphate synthase: ispG.
Step 7: 1-Hydroxy-2-methyl-2-butenyl 4-diphosphate => Isopentenyl diphosphate. 1-Hydroxy-2-methyl-2-butenyl 4-diphosphate + 2 Reduced ferredoxin + 2 H+ <=> Isopentenyl diphosphate + 2 Oxidized ferredoxin + H2O (R05884, EC 1.17.7.4). Catalysed by 4-hydroxy-3-methylbut-2-en-1-yl diphosphate reductase: ispH (GLA29479_1512).
Step 8: Isopentenyl diphosphate <=> Dimethylallyl diphosphate (R01123, EC 5.3.3.2). Catalysed by isopentenyl-diphosphate Delta-isomerase: idi (GLA29479_2452).

C10-C20 isoprenoid biosynthesis, bacteria (module M00364, complete in this genome)
Step 1: Dimethylallyl diphosphate + Isopentenyl diphosphate => Geranyl diphosphate. Dimethylallyl diphosphate + Isopentenyl diphosphate <=> Diphosphate + Geranyl diphosphate (R01658, EC 2.5.1.1). Catalysed by farnesyl diphosphate synthase: ispA (GLA29479_4536).
Step 2: Geranyl diphosphate + Isopentenyl diphosphate => trans,trans-Farnesyl diphosphate. Geranyl diphosphate + Isopentenyl diphosphate <=> Diphosphate + trans,trans-Farnesyl diphosphate (R02003, EC 2.5.1.10). Catalysed by farnesyl diphosphate synthase: ispA.
Step 3: trans,trans-Farnesyl diphosphate + Isopentenyl diphosphate => Geranylgeranyl diphosphate. Reaction R02061. No gene is listed for this step.

Further reactions
  Acetyl-CoA <=> Acetoacetyl-CoA. 2 Acetyl-CoA <=> CoA + Acetoacetyl-CoA (R00238, EC 2.3.1.9). Catalysed by acetyl-CoA C-acetyltransferase: GLA29479_3, GLA29479_3838.
  1-Hydroxy-2-methyl-2-butenyl 4-diphosphate => Dimethylallyl diphosphate. Dimethylallyl diphosphate + 2 Oxidized ferredoxin + H2O <=> 1-Hydroxy-2-methyl-2-butenyl 4-diphosphate + 2 Reduced ferredoxin + 2 H+ (R08210, EC 1.17.7.4). Catalysed by 4-hydroxy-3-methylbut-2-en-1-yl diphosphate reductase: ispH.
  trans,trans-Farnesyl diphosphate => di-trans,poly-cis-Undecaprenyl diphosphate. trans,trans-Farnesyl diphosphate + 8 Isopentenyl diphosphate <=> di-trans,poly-cis-Undecaprenyl diphosphate + 8 Diphosphate (R06447, EC 2.5.1.31). Catalysed by undecaprenyl diphosphate synthase: uppS (GLA29479_4515).
  trans,trans-Farnesyl diphosphate => all-trans-Octaprenyl diphosphate. trans,trans-Farnesyl diphosphate + 5 Isopentenyl diphosphate <=> all-trans-Octaprenyl diphosphate + 5 Diphosphate (R09248, EC 2.5.1.90). Catalysed by octaprenyl-diphosphate synthase: GLA29479_620.

Modules complete in this genome
  C10-C20 isoprenoid biosynthesis, bacteria (M00364)
  C5 isoprenoid biosynthesis, non-mevalonate pathway (M00096)
